Organism: Arabidopsis thaliana
Source: MapMan bin assignment (Mercator4 X4, Ensembl Plants 39)

Genes assigned to this bin (1):
- PBS2 (cysteine and histidine-rich domain-containing protein RAR1)

MapMan bin: External stimuli response > biotic stress > pathogen effector > ETI (effector-triggered immunity) network > RAR1 co-regulator
Identifier: 26.6.2.2.6
Parent bin: External stimuli response > biotic stress > pathogen effector > ETI (effector-triggered immunity) network
